Lysine metabolism in Paeniclostridium sordellii R26833
Subsystem of AGORA2 Paeniclostridium sordellii R26833, a genome-scale metabolic model of Paeniclostridium sordellii R26833, version 2.01. It holds 5 reactions and 6 genes.
Reactions are grouped by the subsystem they have in other AGORA2 strains.

reaction | equation | compartment | EC | gene rule | PMID
DAPDA: N-acetyl-L,L-diaminopimelate deacetylase | H2O + N6-Acetyl-LL-2,6-diaminoheptanedioate <-> LL-2,6-Diaminoheptanedioate + Acetate | cytoplasm | 3.5.1.47 | Paeniclostridium_sordellii_R26833__.RAST.CDS.499 or Paeniclostridium_sordellii_R26833__.RAST.CDS.1559 or Paeniclostridium_sordellii_R26833__.RAST.CDS.2891 | -
DAPE: diaminopimelate epimerase | LL-2,6-Diaminoheptanedioate <-> meso-2,6-Diaminoheptanedioate | cytoplasm | 5.1.1.7 | Paeniclostridium_sordellii_R26833__.RAST.CDS.2335 | -
L2A6ODs: L-2-Amino-6-oxopimelate conversion to 2,3,4,5-Tetrahydrodipicolinate (spontaneous) | L-2-Amino-6-oxopimelate -> H2O + H+ + 2,3,4,5-Tetrahydrodipicolinate | cytoplasm | - | - | -
LYSAM: Lysine 2,3-aminomutase (EC 5.4.3.2) | L-lysine <-> (3S)-3,6-Diaminohexanoate | cytoplasm | 5.4.3.2 | Paeniclostridium_sordellii_R26833__.RAST.CDS.1915 | -
LYSDC: lysine decarboxylase | H+ + L-lysine -> 1,5-Diaminopentane + CO2 | cytoplasm | 4.1.1.18 | Paeniclostridium_sordellii_R26833__.RAST.CDS.1527 | -

Genes: Paeniclostridium_sordellii_R26833__.RAST.CDS.499, Paeniclostridium_sordellii_R26833__.RAST.CDS.1559, Paeniclostridium_sordellii_R26833__.RAST.CDS.2891, Paeniclostridium_sordellii_R26833__.RAST.CDS.2335, Paeniclostridium_sordellii_R26833__.RAST.CDS.1915, Paeniclostridium_sordellii_R26833__.RAST.CDS.1527